Organism: Fructobacillus durionis. Proteins placed by automatic annotation (unreviewed entries).

Sub-pathway: glycine from L-serine
Step 1 of 1: glycine hydroxymethyltransferase (EC 2.1.2.1). Genes: glyA (SAMN05660453_0453, A0A1I1EF32)
  (6R)-5,10-methylene-5,6,7,8-tetrahydrofolate + glycine + H2O = (6S)-5,6,7,8-tetrahydrofolate + L-serine [RHEA:15481]

Pathway: glycine biosynthesis (amino-acid biosynthesis) in Fructobacillus durionis.
